A KEGG organism pathway
Organism: Thermoflavifilum sp. (Prokaryotes > Bacteria > Bacteroidota > Thermoflavifilum)
Derived from the reference map by orthology, which does not show that the pathway is active here.

[Reactions]
L-Tyrosine <=> 3-(4-Hydroxyphenyl)pyruvate. L-Tyrosine + 2-Oxoglutarate <=> 3-(4-Hydroxyphenyl)pyruvate + L-Glutamate (R00734, EC 2.6.1.1, 2.6.1.9). Catalysed by aspartate aminotransferase: IMW88_07770, IMW88_09555; histidinol-phosphate aminotransferase: hisC (IMW88_00835).
Prephenate => 3-(4-Hydroxyphenyl)pyruvate. Prephenate + NAD+ <=> 3-(4-Hydroxyphenyl)pyruvate + CO2 + NADH + H+ (R01728, EC 1.3.1.12). Catalysed by prephenate dehydrogenase: IMW88_09265.

This pathway is Novobiocin biosynthesis - Thermoflavifilum sp..
KEGG pathway theo00401
Class: Metabolism > Biosynthesis of other secondary metabolites
